Isopentenyl diphosphate biosynthesis via DXP pathway in Caballeronia catudaia

Class: Isoprenoid biosynthesis. Proteins placed by automatic annotation (unreviewed entries).

Sub-pathway: isopentenyl diphosphate from 1-deoxy-D-xylulose 5-phosphate
Step 1 of 6: 1-deoxy-D-xylulose-5-phosphate reductoisomerase (EC 1.1.1.267). Genes: dxr (AWB75_02748, A0A158AYN2)
  2-C-methyl-D-erythritol 4-phosphate + NADP(+) = 1-deoxy-D-xylulose 5-phosphate + NADPH + H(+) [RHEA:13717]
Step 2 of 6: 2-C-methyl-D-erythritol 4-phosphate cytidylyltransferase (EC 2.7.7.60). Genes: ispD (AWB75_04743, A0A158C9B1)
  2-C-methyl-D-erythritol 4-phosphate + CTP + H(+) = 4-CDP-2-C-methyl-D-erythritol + diphosphate [RHEA:13429]
Step 3 of 6: 4-(cytidine 5'-diphospho)-2-C-methyl-D-erythritol kinase (EC 2.7.1.148). Genes: ispE (AWB75_00409, A0A157Z8V2)
  4-CDP-2-C-methyl-D-erythritol + ATP = 4-CDP-2-C-methyl-D-erythritol 2-phosphate + ADP + H(+) [RHEA:18437]
Step 4 of 6: 2-C-methyl-D-erythritol 2,4-cyclodiphosphate synthase (EC 4.6.1.12). Genes: ispF (AWB75_04742, A0A158C974)
  4-CDP-2-C-methyl-D-erythritol 2-phosphate = 2-C-methyl-D-erythritol 2,4-cyclic diphosphate + CMP [RHEA:23864]
Step 5 of 6: (E)-4-hydroxy-3-methylbut-2-enyl-diphosphate synthase (flavodoxin) (EC 1.17.7.3). Genes: ispG (AWB75_03526, A0A158BIA4)
  (2E)-4-hydroxy-3-methylbut-2-enyl diphosphate + oxidized [flavodoxin] + H2O + 2 H(+) = 2-C-methyl-D-erythritol 2,4-cyclic diphosphate + reduced [flavodoxin] [RHEA:43604]
Step 6 of 6: 4-hydroxy-3-methylbut-2-enyl diphosphate reductase (EC 1.17.7.4). Genes: ispH (AWB75_03982, A0A158BVE7)
  isopentenyl diphosphate + 2 oxidized [2Fe-2S]-[ferredoxin] + H2O = (2E)-4-hydroxy-3-methylbut-2-enyl diphosphate + 2 reduced [2Fe-2S]-[ferredoxin] + 2 H(+) [RHEA:24488]
  dimethylallyl diphosphate + 2 oxidized [2Fe-2S]-[ferredoxin] + H2O = (2E)-4-hydroxy-3-methylbut-2-enyl diphosphate + 2 reduced [2Fe-2S]-[ferredoxin] + 2 H(+) [RHEA:24825]
Step 6 of 6: 4-hydroxy-3-methylbut-2-enyl diphosphate reductase (EC 1.17.7.4). Genes: ispH (AWB75_01660, A0A158A311)
  dimethylallyl diphosphate + 2 oxidized [2Fe-2S]-[ferredoxin] + H2O = (2E)-4-hydroxy-3-methylbut-2-enyl diphosphate + 2 reduced [2Fe-2S]-[ferredoxin] + 2 H(+) [RHEA:24825]
  isopentenyl diphosphate + 2 oxidized [2Fe-2S]-[ferredoxin] + H2O = (2E)-4-hydroxy-3-methylbut-2-enyl diphosphate + 2 reduced [2Fe-2S]-[ferredoxin] + 2 H(+) [RHEA:24488]
